MapMan bin: Cell wall organisation > pectin > homogalacturonan > biosynthesis > GAUT1:GAUT7 galacturonosyltransferase heterodimer > component GAUT7
Species: Pisum sativum
Database: MapMan bin assignment (PLAZA 5.0)
Identifier: 21.3.1.1.1.2
Parent bin: Cell wall organisation > pectin > homogalacturonan > biosynthesis > GAUT1:GAUT7 galacturonosyltransferase heterodimer

Genes assigned to this bin (1):
- Psat3g116680
